Organism: Mus musculus
Source: Rat Genome Database disease ontology annotations
Evidence codes: ISO sequence orthology

Genes annotated directly (1):
- Pdhx: ISO from CTD; ISO from OMIM; ISO from ClinVar PMID:16904023

Disease: Pyruvate Dehydrogenase E3-Binding Protein Deficiency
Identifier: DOID:9003678
Synonyms: Dihydrolipoyl dehydrogenase; Lactic Acidemia due to Defect in Lipoyl-Containing Component X of the Pyruvate Dehydrogenase Complex; PDHXD; PDHX-RELATED CONDITION
Parent terms: is a pyruvate decarboxylase deficiency; is a lactic acidosis
